EMBL GEMs Paenibacillus taiwanensis DSM 18679, a genome-scale metabolic model of Paenibacillus taiwanensis DSM 18679: subsystems with one or two reactions
The model file names no subsystems; reactions are grouped by the subsystem or pathway that their identifiers have in BiGG, VMH, KEGG or MetaCyc, so a group may be only a fragment of its pathway.

1 2 Propanediol Catabolism
- (R)-Propane-1,2-diol -> H2O + Propanal in the cytosol. R Propane 1 2 diol dehydratase, no gene assigned.

Vitamins & Cofactor Biosynthesis
- Acyl carrier protein + H2O -> Apoprotein + H+ + Pantetheine 4'-phosphate in the cytosol. [acyl-carrier-protein] phosphodiesterase (EC 3.1.4.14), encoded by WP_028546095.1.

Propanoate metabolism
- ATP + CoA + Propionate (n-C3:0) -> AMP + Propanoyl-CoA + Diphosphate in the cytosol. Acetyl-CoA synthase (propionate) (EC 6.2.1.17), encoded by WP_028545035.1.
- ATP + Bicarbonate + Propanoyl-CoA -> ADP + H+ + (S)-Methylmalonyl-CoA + Phosphate in the cytosol. Propionyl-CoA carboxylase (EC 6.4.1.3), no gene assigned.

Nucleotide Metabolism
- AMP + Inorganic triphosphate <-> ADP + Diphosphate in the cytosol. Adenylate kinase (Inorganic triphosphate) (EC 2.7.4.3), encoded by WP_028543529.1.
- ATP + Ammonium + UTP -> ADP + CTP + 2 H+ + Phosphate in the cytosol. CTP synthase  NH3 (EC 6.3.4.2), encoded by WP_028543367.1.

Nucleotides
- DAMP + DATP <-> 2 DADP in the cytosol. Adenylate kinase (d form), encoded by WP_028543529.1.
- ATP + H+ + Sulfate -> Adenosine 5'-phosphosulfate + Diphosphate in the cytosol. Sulfate adenylyltransferase (EC 2.7.7.4), encoded by WP_028543540.1.

Coenzymes and prosthetic groups
- 5-amino-1-(5-phospho-D-ribosyl)imidazole + H2O -> 4-Amino-5-hydroxymethyl-2-methylpyrimidine + Glycolaldehyde + 0.5 O2 + Phosphate in the cytosol. 4 amino 5 hydroxymethyl 2 methylpyrimidine synthetase, encoded by WP_084159119.1.
- Dethiobiotin + 2 Sulfur -> Biotin + H+ + Hydrogen sulfide in the cytosol. Biotin synthase (EC 2.8.1.6), encoded by WP_028544615.1.

Purine metabolism (De novo)
- 5-amino-1-(5-phospho-D-ribosyl)imidazole + ATP + CO2 + H2O -> 5-amino-1-(5-phospho-D-ribosyl)imidazole-4-carboxylate + ADP + 2 H+ + Phosphate in the cytosol. Phosphoribosylaminoimidazole carboxylase  ATP dependent, encoded by WP_028544354.1 and WP_051286858.1.

Glycerolipid metabolism
- D-Glyceraldehyde + H+ + NADPH -> Glycerol + NADP+ in the cytosol. Alcohol dehydrogenase  glycerol  NADP (EC 1.1.1.72), encoded by WP_028543590.1 or WP_028545701.1.
- ATP + Dihydroxyacetone -> ADP + Dihydroxyacetone phosphate + H+ in the cytosol. Dihydroxyacetone kinase (EC 2.7.1.29), encoded by WP_028544302.1 or WP_028546300.1.

Sulfur metabolism
- Adenosine 5'-phosphosulfate + Reduced thioredoxin -> AMP + 2 H+ + Sulfite + Oxidized thioredoxin in the cytosol. Adenosine 5'-phosphosulfate reductase; (EC 1.8.4.10), encoded by WP_028543539.1.

Urea cycle/amino group metabolism
- L-Arginine + H2O -> Ornithine + Urea in the cytosol. Arginase (EC 3.5.3.1), encoded by WP_028545899.1.

Alternate Carbon and Nitrogen source, Amines and Polyamines Metabolism
- H2O + Choline sulfate -> Choline + H+ + Sulfate in the cytosol. CHOLINE-SULFATASE-RXN (EC 3.1.6.6), encoded by WP_036696007.1.

Other Amino Acid Metabolism
- D-Alanine + H2O + O2 -> Hydrogen peroxide + Ammonium + Pyruvate in the cytosol. D amino acid oxidase (EC 1.4.3.3), encoded by WP_051287051.1.

Secondary transporters
- 2-Dehydro-3-deoxy-D-gluconate [extracellular space] + H+ [extracellular space] <-> 2-Dehydro-3-deoxy-D-gluconate [cytosol] + H+ [cytosol]. 2-dehydro-3-deoxy-D-gluconate transport via proton symport, reversible, no gene assigned.
- H+ [extracellular space] + D-Sorbitol [extracellular space] -> H+ [cytosol] + D-Sorbitol [cytosol]. D sorbitol transport in via proton symport, encoded by WP_028544908.1.

Folate biosynthesis
- Dihydroneopterin -> Glycolaldehyde + 2 Amino 4 hydroxy 6 hydroxymethyl 7 8 dihydropteridine in the cytosol. Dihydroneopterin aldolase, encoded by WP_028543416.1.
- 4-Aminobenzoate + 2 Amino 4 hydroxy 6 hydroxymethyl 7 8 dihydropteridine -> Dihydropteroate + H2O in the cytosol. Dihydropteroate synthase, encoded by WP_028543417.1.

UTP/CTP de novo Synthesis
- (S)-Dihydroorotate + Menaquinone 6 <-> Orotate + Menaquinol 6 in the cytosol. DHORD3 (EC 1.3.3.1), encoded by WP_028546355.1.

Riboflavin metabolism
- GTP + 3 H2O -> Formate + 2 H+ + Diphosphate + 2 5 Diamino 6 hydroxy 4 5 phosphoribosylamino pyrimidine in the cytosol. GTP cyclohydrolase II, encoded by WP_028544203.1.
- H+ + H2O + 2 5 Diamino 6 hydroxy 4 5 phosphoribosylamino pyrimidine -> 5-Amino-6-(5'-phosphoribosylamino)uracil + Ammonium in the cytosol. Diaminohydroxyphosphoribosylaminopyrimidine deaminase, encoded by WP_036696321.1.

Fatty Acid Metabolism
- ATP + 9 CoA + 7 FAD + 8 H2O + 8 NAD+ + Octadecenoate (n-C18:1) -> 9 Acetyl-CoA + AMP + 7 FADH2 + 8 H+ + 8 NADH + Diphosphate in the cytosol. FAO10, no gene assigned.
- 3 H+ + Malonyl-CoA + 2 NADPH + Octadecanoate (n-C18:0) -> CO2 + CoA + H2O + 2 NADP+ + Arachidic acid in the cytosol. FAS200, no gene assigned.

Glycine, serine and threonine metabolism
- Glycine + H+ + Lipoylprotein -> CO2 + S Aminomethyldihydrolipoylprotein in the cytosol. Glycine-cleavage complex (EC 1.4.4.2), encoded by WP_028545294.1 and WP_051286989.1.

One carbon pool by folate
- 5,6,7,8-Tetrahydrofolate + S Aminomethyldihydrolipoylprotein -> 5,10-Methylenetetrahydrofolate + Ammonium + Dihydrolipolprotein in the cytosol. Glycine cleavage complex (EC 2.1.2.10), encoded by WP_028545295.1.

Putative Transporters
- 4-Aminobutanoate [cytosol] + L-Glutamate [extracellular space] <-> L-Glutamate [cytosol] + 4-Aminobutanoate [extracellular space]. 4-aminobutyrate/glutamate antiport, no gene assigned.

DGLU transport
- H+ [extracellular space] + D-Glutamate [extracellular space] -> D-Glutamate [cytosol] + H+ [cytosol]. D glutamate transport in via proton symport, no gene assigned.

Calvin cycle/Pentose phosphate pathway
- (R)-S-Lactoylglutathione <-> Reduced glutathione + Methylglyoxal in the cytosol. Glyoxalase I; Ni-dependent (EC 4.4.1.5), no gene assigned.

Glutathione metabolism
- 2 Reduced glutathione + Hydrogen peroxide -> Oxidized glutathione + 2 H2O in the cytosol. Glutathione peridoxase (EC 1.11.1.9), encoded by WP_028545717.1.

Nitrite metabolism
- 2 H+ + NADH + Hydroxylamine -> H2O + NAD+ + Ammonium in the cytosol. Hydroxylamine reductase (EC 1.7.99.1), encoded by WP_028547256.1.
- Nitrate + Reduced thioredoxin -> H2O + Nitrite + Oxidized thioredoxin in the cytosol. NTRARz, encoded by WP_028546023.1.

Tyrosine metabolism
- 2-Hydroxyhepta-2-4-dienedioate <-> 2-Oxohept-3-ene-1,7-dioate in the cytosol. 2-hydroxyhepta-2,4-diene-1,7-dioate isomerase, encoded by WP_084159256.1.
- H2O + 2-Oxohept-3-ene-1,7-dioate -> 2,4-Dihydroxyhept-2-enedioate in the cytosol. 2-oxo-hept-3-ene-1,7-dioate hydratase (EC 4.2.1.-), encoded by WP_028544341.1.

Terpenoid backbone biosynthesis
- Hydroxymethylglutaryl CoA -> Acetoacetate + Acetyl-CoA in the cytosol. Hydroxymethylglutaryl-CoA lyase (EC 4.1.3.4), no gene assigned.

Fatty acid elongation
- Acetyl-CoA + 20 H+ + 7 Malonyl-CoA + 14 NADPH -> 7 CO2 + 8 CoA + 6 H2O + Hexadecanoate (n-C16:0) + 14 NADP+ in the cytosol. B-ketoacyl synthetase (palmitate, n-C16:0) (EC 2.3.1.85), encoded by WP_028545115.1 and WP_028545116.1 and WP_028545118.1 and WP_028545378.1 and WP_028547023.1 and WP_036696041.1.

Starch and sucrose metabolism
- H2O + Maltose -> 2 D-Glucose in the cytosol. Alpha glucosidase (EC 3.2.1.20), encoded by WP_028546945.1.
- Maltose + Phosphate -> D-Glucose + Beta D Glucose 1 phosphate in the cytosol. Maltose phosphorylase (EC 2.4.1.8), encoded by WP_028545479.1.

Nicotinate and nicotinamide metabolism
- H+ + Nicotinate + 5-Phospho-alpha-D-ribose 1-diphosphate -> Nicotinate D-ribonucleotide + Diphosphate in the cytosol. NAPRTase (EC 2.4.2.11), encoded by WP_051287124.1.

NAD Metabolism
- H2O + NMN -> Phosphate + N Ribosylnicotinamide C11H15N2O5 in the cytosol. Nicotinamide ribonucleotide phosphohydrolase (EC 3.1.3.5), encoded by WP_084159050.1.
- Phosphate + N Ribosylnicotinamide C11H15N2O5 <-> H+ + Nicotinamide + Alpha-D-Ribose 1-phosphate in the cytosol. Purine nucleoside phosphorylase (EC 2.4.2.1), encoded by WP_028544062.1 or WP_028544184.1.

Biomass and maintenance functions
- ATP + H2O -> ADP + H+ + Phosphate in the cytosol. Nucleoside-triphosphatase (ATP) (EC 3.6.4.9), encoded by WP_028543428.1 or WP_028544906.1 or WP_028545068.1 or WP_036696992.1.
- ATP + H2O -> ADP + H+ + Phosphate in the cytosol. ATP maintenance requirement (EC 3.6.1.15, 3.6.1.3, 3.6.1.5), spontaneous (no gene).

Nitrate Reduction Pathway
- 5 H+ + Nitrite + 2 Ferredoxin (reduced form 4:2) -> H2O + 2 Ferredoxin (oxidized form 4:2) + Hydroxylamine in the cytosol. Nitrite Reductase (hydroxylamine forming), no gene assigned.

TCA cycle
- 2-Oxoglutarate + CoA + H+ + Oxidized ferredoxin -> CO2 + Succinyl-CoA + Reduced ferredoxin in the cytosol. 2-oxoglutarate synthase (rev) (EC 1.2.7.3), encoded by WP_028545231.1 and WP_028545232.1.
- NAD+ + Dihydrolipoamide -> H+ + NADH + Lipoamide in the cytosol. Pyruvate dehydrogenase (dihydrolipoamide dehydrogenase) reversible (EC 1.8.1.4), encoded by WP_028545463.1.

Gluconeogenesis
- H+ + Pyruvate + Lipoamide -> CO2 + S-Acetyldihydrolipoamide in the cytosol. Pyruvate dehydrogenase (lipoamide) (EC 1.2.4.1), no gene assigned.
- CoA + S-Acetyldihydrolipoamide <-> Acetyl-CoA + Dihydrolipoamide in the cytosol. Pyruvate dehydrogenase (dihydrolipoamide) reversible (EC 2.3.1.12), no gene assigned.

Respiration
- ATP + Diphosphate -> ADP + Inorganic triphosphate in the cytosol. Polyphosphate kinase, encoded by WP_051287516.1.

Raffinose Metabolism
- H2O + Raffinose -> D-Fructose + Melibiose in the cytosol. Raffinose hydrolyzing enzyme (EC 3.2.1.26), encoded by WP_028545953.1.

Alternate Carbon source
- H2O + Raffinose -> D-Fructose + Melibiose in the periplasm. Raffinose hydrolase (EC 3.2.1.26), encoded by WP_028545953.1.

Pentose and glucuronate interconversions
- ATP + D-Ribulose -> ADP + H+ + D-Ribulose 5-phosphate in the cytosol. RBK Dr (EC 2.7.1.16, 2.7.1.47), no gene assigned.

Glycogen and sucrose metabolism
- D-Fructose 6-phosphate + UDPglucose -> H+ + Sucrose 6-phosphate + UDP in the cytosol. Sucrose phosphate synthase (EC 2.4.1.14), encoded by WP_028546805.1.
- H2O + Sucrose 6-phosphate -> Phosphate + Sucrose in the cytosol. Sucrose-phosphate phosphatase (EC 3.1.3.24), no gene assigned.

Alanine, aspartate and glutamate metabolism
- Pyruvate + L-Serine <-> L-Alanine + Hydroxypyruvate in the cytosol. Serine-pyruvate aminotransferase (EC 2.6.1.51), encoded by WP_028547137.1.

FUM transport
- Succinate [cytosol] + Fumarate [extracellular space] <-> Fumarate [cytosol] + Succinate [extracellular space]. Succinate:fumarate antiporter, encoded by WP_028543829.1.

Phosphate and sulfur
- 4 H+ + 3 NADPH + Sulfite -> 3 H2O + Hydrogen sulfide + 3 NADP+ in the cytosol. Sulfite reductase  NADPH2 (EC 1.8.1.2), encoded by WP_028546254.1 or WP_028546255.1.

Lipopolysaccharide biosynthesis
- DTDP-L-rhamnose + NADP+ <-> DTDP-4-dehydro-6-deoxy-L-mannose + H+ + NADPH in the cytosol. DTDP-4-dehydrorhamnose reductase (EC 1.1.1.133), encoded by WP_028544011.1.

Cofactor and Prosthetic Group Metabolism
- Hydrogen peroxide + Reduced thioredoxin -> 2 H2O + Oxidized thioredoxin in the cytosol. Hydrogen peroxide reductase (thioredoxin) (EC 1.11.1.16), encoded by (WP_028546023.1 and WP_028546885.1) or (WP_028546926.1 and WP_036696724.1).

Tryptophan metabolism
- 2-Oxoglutarate + L-Tryptophan <-> L-Glutamate + Indolepyruvate in the cytosol. Tryptophan transaminase (EC 2.6.1.27), encoded by WP_028546054.1 or WP_028546089.1 or WP_036698351.1 or WP_051286772.1 or WP_084159295.1.

Aminosugar metabolism
- H2O + UDP-N-acetyl-D-glucosamine -> N-Acetyl-D-mannosamine + H+ + UDP in the cytosol. UDP-N-acetyl-D-glucosamine 2-epimerase (Hydrolysis) (EC 5.1.3.7), encoded by WP_028543904.1 or WP_028547005.1.